Carbohydrate-active enzymes of one genome, by CAZy family (locus or protein name [GenBank protein]).
Glycoside Hydrolases (GH) in 78 proteins; GlycosylTransferases (GT) in 38 proteins; Polysaccharide Lyases (PL) in 4 proteins; Carbohydrate Esterases (CE) in 7 proteins; Carbohydrate-Binding Modules (CBM) in 8 proteins

GH1
  LSQ66_00135 [UGQ46931.1]
  LSQ66_19625 [UGQ45972.1]
  LSQ66_16260 [UGQ45334.1]
  LSQ66_07970 [UGQ48392.1]
GH2
  LSQ66_19345 [UGQ45920.1]
  LSQ66_11985 [UGQ49147.1]
  LSQ66_09445 [UGQ48663.1]
  LSQ66_12090 [UGQ44551.1]
  LSQ66_13665 [UGQ44847.1]
GH3
  LSQ66_10120 [UGQ48792.1]
  LSQ66_19620 [UGQ45971.1]
  LSQ66_19340 [UGQ45919.1]
  LSQ66_03600 [UGQ47580.1]
  LSQ66_12130 [UGQ44559.1]
  LSQ66_03180 (NagZ) [UGQ47500.1]
GH5
  LSQ66_19630 [UGQ45973.1]
  LSQ66_12135 [UGQ44560.1]
GH9
  LSQ66_02685 [UGQ47407.1]
GH13
  LSQ66_16505 [UGQ45381.1]
  LSQ66_19755 [UGQ45997.1]
  LSQ66_16475 [UGQ45375.1]
  LSQ66_16435 [UGQ45367.1]
GH16
  LSQ66_00180 [UGQ46940.1]
GH18
  LSQ66_03150 [UGQ47494.1]
GH18+CBM2+CBM2
  LSQ66_23495 [UGQ46693.1]
GH18+GH18
  LSQ66_03085 [UGQ47481.1]
GH19
  LSQ66_06645 [UGQ48138.1]
  LSQ66_10855 [UGQ48934.1]
GH23
  LSQ66_06170 [UGQ48051.1]
  LSQ66_04850 [UGQ47805.1]
  LSQ66_18070 [UGQ45676.1]
  LSQ66_20410 [UGQ46104.1]
GH24
  LSQ66_15090 [UGQ45117.1]
GH25
  LSQ66_19230 [UGQ45898.1]
GH28
  LSQ66_17565 [UGQ45582.1]
GH28+CE8
  LSQ66_17570 [UGQ45583.1]
GH29
  LSQ66_10115 [UGQ48791.1]
  LSQ66_09095 [UGQ48595.1]
  LSQ66_09090 [UGQ48594.1]
GH31
  LSQ66_16490 [UGQ45378.1]
  LSQ66_12105 [UGQ44554.1]
  LSQ66_10105 [UGQ48789.1]
GH33
  LSQ66_09920 [UGQ48754.1]
GH35
  LSQ66_03675 [UGQ47593.1]
  LSQ66_12070 [UGQ44547.1]
GH35+CBM32
  LSQ66_11995 [UGQ49149.1]
GH36
  LSQ66_08460 [UGQ48483.1]
GH39
  LSQ66_12095 [UGQ44552.1]
GH42
  LSQ66_12140 [UGQ44561.1]
GH43
  LSQ66_11620 [UGQ49243.1]
  LSQ66_11590 [UGQ49071.1]
  LSQ66_11660 [UGQ49084.1]
  LSQ66_02145 [UGQ47303.1]
GH43+CBM91
  LSQ66_03650 [UGQ47588.1]
  LSQ66_19290 [UGQ45909.1]
GH51
  LSQ66_11625 [UGQ49077.1]
GH62
  LSQ66_10250 [UGQ48816.1]
GH65
  LSQ66_20895 [UGQ46198.1]
GH67
  LSQ66_03660 [UGQ47590.1]
GH73
  LSQ66_11075 [UGQ48975.1]
  LSQ66_15655 (FlgJ) [UGQ45224.1]
GH74
  LSQ66_10130 [UGQ48794.1]
GH97
  LSQ66_11630 [UGQ49078.1]
  LSQ66_12150 [UGQ44563.1]
GH102
  LSQ66_00355 [UGQ46972.1]
GH103
  LSQ66_03545 (MltB) [UGQ47569.1]
GH105
  LSQ66_11960 [UGQ49142.1]
  LSQ66_02125 [UGQ47299.1]
  LSQ66_19360 [UGQ45923.1]
GH109
  LSQ66_06335 [UGQ48083.1]
GH115
  LSQ66_03655 [UGQ47589.1]
GH146
  LSQ66_11615 [UGQ49076.1]
GH154
  LSQ66_11955 [UGQ49141.1]
GHnc
  LSQ66_09210 (MltG) [UGQ48618.1]
  LSQ66_00640 [UGQ47016.1]
GT1
  LSQ66_09390 [UGQ48652.1]
GT2
  LSQ66_16940 [UGQ45462.1]
  LSQ66_22795 [UGQ46560.1]
  LSQ66_03925 [UGQ47639.1]
  LSQ66_17075 [UGQ45486.1]
  LSQ66_03960 [UGQ47645.1]
  LSQ66_03955 [UGQ47644.1]
GT2+GT4
  LSQ66_08850 [UGQ49225.1]
GT4
  LSQ66_17065 [UGQ45484.1]
  LSQ66_06080 [UGQ48033.1]
  LSQ66_08860 [UGQ48549.1]
  LSQ66_15760 [UGQ45245.1]
  LSQ66_20970 [UGQ46212.1]
  LSQ66_18615 [UGQ45781.1]
  LSQ66_04005 [UGQ47654.1]
  LSQ66_09450 [UGQ48664.1]
  LSQ66_20960 [UGQ46210.1]
  LSQ66_18620 [UGQ45782.1]
  LSQ66_20955 [UGQ46209.1]
GT4+GT4
  LSQ66_17060 [UGQ45483.1]
GT9
  LSQ66_16930 (WaaF) [UGQ45460.1]
  LSQ66_17740 (WaaC) [UGQ45615.1]
GT19
  LSQ66_10455 (LpxB) [UGQ48856.1]
GT28
  LSQ66_01590 (MurG) [UGQ47199.1]
GT30
  LSQ66_17735 (WaaA) [UGQ45614.1]
GT41+GT2
  LSQ66_23045 [UGQ46607.1]
GT51
  LSQ66_08045 [UGQ48407.1]
  LSQ66_17880 (MtgA) [UGQ45640.1]
  LSQ66_23925 [UGQ49334.1]
GT84+GH189+GH94
  LSQ66_23405 [UGQ49328.1]
GT104
  LSQ66_12530 (EarP) [UGQ44634.1]
GT119
  LSQ66_00635 (RodA) [UGQ47015.1]
  LSQ66_03420 (RodA) [UGQ47545.1]
  LSQ66_01585 (FtsW) [UGQ47198.1]
GT121
  LSQ66_16935 [UGQ45461.1]
GTnc
  LSQ66_20980 [UGQ46214.1]
PL9
  LSQ66_05840 [UGQ47986.1]
PL12
  LSQ66_03995 [UGQ47652.1]
PL15
  LSQ66_03965 [UGQ47646.1]
PL42
  LSQ66_11965 [UGQ49143.1]
CE2
  LSQ66_10225 [UGQ48811.1]
CE4
  LSQ66_01790 (PuuE) [UGQ49172.1]
CE9
  LSQ66_06300 [UGQ48076.1]
  LSQ66_03205 (NagA) [UGQ47505.1]
CE11
  LSQ66_01675 (LpxC) [UGQ47215.1]
CE12
  LSQ66_17575 [UGQ45584.1]
CBM48+GH13
  LSQ66_16470 [UGQ45374.1]
CBM50
  LSQ66_13900 [UGQ44892.1]
  LSQ66_00775 [UGQ47042.1]
CBMnc
  LSQ66_02165 [UGQ47307.1]

This is Massilia endophytica DM-R-R2A-13.